ADP-L-glycero-beta-D-manno-heptose biosynthesis in Rickettsiella grylli

Class: Nucleotide-sugar biosynthesis. Proteins placed by automatic annotation (unreviewed entries).

Sub-pathway: ADP-L-glycero-beta-D-manno-heptose from D-glycero-beta-D-manno-heptose 7-phosphate
Step 1 of 4: D-glycero-beta-D-manno-heptose-7-phosphate kinase (EC 2.7.1.167); D-glycero-beta-D-manno-heptose 1-phosphate adenylyltransferase (EC 2.7.7.70). Genes: hldE (RICGR_1493, A8PQE0)
  D-glycero-beta-D-manno-heptose 7-phosphate + ATP = D-glycero-beta-D-manno-heptose 1,7-bisphosphate + ADP + H(+) [RHEA:27473]
  D-glycero-beta-D-manno-heptose 1-phosphate + ATP + H(+) = ADP-D-glycero-beta-D-manno-heptose + diphosphate [RHEA:27465]
Step 4 of 4: ADP-glyceromanno-heptose 6-epimerase (EC 5.1.3.20). Genes: rfaD (RICGR_1494, A8PQE1)
  ADP-D-glycero-beta-D-manno-heptose = ADP-L-glycero-beta-D-manno-heptose [RHEA:17577]
